Pathway: Teichoic acid biosynthesis - Microbacterium rhizosphaerae
KEGG pathway mrg00552
Organism: Microbacterium rhizosphaerae (Prokaryotes > Bacteria > Actinomycetota > Microbacterium)
Derived from the reference map by orthology, which does not show that the pathway is active here.
Class: Metabolism > Glycan biosynthesis and metabolism

Teichoic acids (TAs) are a class of cell surface glycopolymers found in the cell wall of Gram-positive bacteria. They are anionic polymers consisting of glycerol phosphate (GroP) or ribitol phosphate (RboP) repeat units linked by phosphodiester bonds. There are two types of teichoic acids: wall teichoic acid (WTA), which is attached to peptidoglycan by a disaccharide linkage unit, and lipoteichoic acid (LTA), which is attached to the plasma membrane by the Glc-DAG anchor. The repat units of both WTA and LTA may further be modified by glycosyl residues and/or D-alanine esters, generating structural variations.

Reactions:
di-trans,poly-cis-Undecaprenyl diphosphate => di-trans,poly-cis-Undecaprenyl phosphate. di-trans,poly-cis-Undecaprenyl diphosphate + H2O <=> di-trans,poly-cis-Undecaprenyl phosphate + Orthophosphate (R05627, EC 3.6.1.27). Catalysed by undecaprenyl-diphosphatase: SM116_09960.
UDP-N-acetyl-D-glucosamine + di-trans,poly-cis-Undecaprenyl phosphate => N-Acetyl-alpha-D-glucosaminyl-diphospho-ditrans,octacis-undecaprenol. UDP-N-acetyl-D-glucosamine + di-trans,poly-cis-Undecaprenyl phosphate <=> N-Acetyl-alpha-D-glucosaminyl-diphospho-ditrans,octacis-undecaprenol + UMP (R12859, EC 2.7.8.33). Catalysed by UDP-GlcNAc:undecaprenyl-phosphate/decaprenyl-phosphate GlcNAc-1-phosphate transferase: SM116_06765.
CDP-glycerol + 4-O-[(2R)-1-Glycerophospho]-N-acetyl-beta-D-mannosaminyl-(1->4)-N-acetyl-alpha-D-glucosaminyl-diphospho-ditrans,octacis-undecaprenol => PolyGroP-WTA. n CDP-glycerol + 4-O-[(2R)-1-Glycerophospho]-N-acetyl-beta-D-mannosaminyl-(1->4)-N-acetyl-alpha-D-glucosaminyl-diphospho-ditrans,octacis-undecaprenol <=> n CMP + PolyGroP-WTA (R12861, EC 2.7.8.12). Catalysed by CDP-glycerol glycerophosphotransferase: SM116_11590.
